A KEGG organism pathway
Organism: Leuresthes tenuis (California grunion) (Eukaryotes > Animals > Fishes > other Teleostei)
Projected from a reference pathway through KEGG orthologs, so not all of it need apply to this organism.
Only part of this genome's gene assignments is listed here.

Reaction sequence 1:
1) Acetyl-[acyl-carrier protein] + Malonyl-[acyl-carrier protein] => Acetoacetyl-[acp]. Acetyl-[acyl-carrier protein] + Malonyl-[acyl-carrier protein] <=> Acetoacetyl-[acp] + CO2 + Acyl-carrier protein (R04355, EC 2.3.1.179, 2.3.1.85). Catalysed by fatty acid synthase, animal type: fasn (140278546); 3-oxoacyl-[acyl-carrier-protein] synthase II: oxsm (140275445).
2) Acetoacetyl-[acp] <=> (3R)-3-Hydroxybutanoyl-[acyl-carrier protein]. (3R)-3-Hydroxybutanoyl-[acyl-carrier protein] + NADP+ <=> Acetoacetyl-[acp] + NADPH + H+ (R04533, EC 2.3.1.85). Catalysed by fatty acid synthase, animal type: fasn.
3) (3R)-3-Hydroxybutanoyl-[acyl-carrier protein] <=> But-2-enoyl-[acyl-carrier protein]. (3R)-3-Hydroxybutanoyl-[acyl-carrier protein] <=> But-2-enoyl-[acyl-carrier protein] + H2O (R04428, EC 2.3.1.85, 4.2.1.-). Catalysed by fatty acid synthase, animal type: fasn; 3-hydroxyacyl-thioester dehydratase, animal type: 140302919.
4) But-2-enoyl-[acyl-carrier protein] <=> Butyryl-[acp]. Butyryl-[acp] + NADP+ <=> But-2-enoyl-[acyl-carrier protein] + NADPH + H+ (R04430, EC 2.3.1.85, 1.3.1.-). Catalysed by fatty acid synthase, animal type: fasn; mitochondrial enoyl-[acyl-carrier protein] reductase / trans-2-enoyl-CoA reductase: mecr (140315655).
5) Butyryl-[acp] + Malonyl-[acyl-carrier protein] => 3-Oxohexanoyl-[acp]. Butyryl-[acp] + Malonyl-[acyl-carrier protein] <=> 3-Oxohexanoyl-[acp] + CO2 + Acyl-carrier protein (R04952, EC 2.3.1.179, 2.3.1.85). Catalysed by fatty acid synthase, animal type: fasn; 3-oxoacyl-[acyl-carrier-protein] synthase II: oxsm.
6) 3-Oxohexanoyl-[acp] <=> (3R)-3-Hydroxyhexanoyl-[acyl-carrier protein]. (3R)-3-Hydroxyhexanoyl-[acyl-carrier protein] + NADP+ <=> 3-Oxohexanoyl-[acp] + NADPH + H+ (R04953, EC 2.3.1.85). Catalysed by fatty acid synthase, animal type: fasn.
7) (3R)-3-Hydroxyhexanoyl-[acyl-carrier protein] <=> trans-Hex-2-enoyl-[acp]. (3R)-3-Hydroxyhexanoyl-[acyl-carrier protein] <=> trans-Hex-2-enoyl-[acp] + H2O (R04954, EC 2.3.1.85, 4.2.1.-). Catalysed by fatty acid synthase, animal type: fasn; 3-hydroxyacyl-thioester dehydratase, animal type: 140302919.
8) trans-Hex-2-enoyl-[acp] <=> Hexanoyl-[acp]. Hexanoyl-[acp] + NADP+ <=> trans-Hex-2-enoyl-[acp] + NADPH + H+ (R04956, EC 2.3.1.85, 1.3.1.-). Catalysed by fatty acid synthase, animal type: fasn; mitochondrial enoyl-[acyl-carrier protein] reductase / trans-2-enoyl-CoA reductase: mecr.
9) Hexanoyl-[acp] + Malonyl-[acyl-carrier protein] => 3-Oxooctanoyl-[acp]. Hexanoyl-[acp] + Malonyl-[acyl-carrier protein] <=> 3-Oxooctanoyl-[acp] + CO2 + Acyl-carrier protein (R04957, EC 2.3.1.179, 2.3.1.85). Catalysed by fatty acid synthase, animal type: fasn; 3-oxoacyl-[acyl-carrier-protein] synthase II: oxsm.
10) 3-Oxooctanoyl-[acp] <=> (3R)-3-Hydroxyoctanoyl-[acyl-carrier protein]. (3R)-3-Hydroxyoctanoyl-[acyl-carrier protein] + NADP+ <=> 3-Oxooctanoyl-[acp] + NADPH + H+ (R04536, EC 2.3.1.85). Catalysed by fatty acid synthase, animal type: fasn.
11) (3R)-3-Hydroxyoctanoyl-[acyl-carrier protein] <=> trans-Oct-2-enoyl-[acp]. (3R)-3-Hydroxyoctanoyl-[acyl-carrier protein] <=> trans-Oct-2-enoyl-[acp] + H2O (R04537, EC 2.3.1.85, 4.2.1.-). Catalysed by fatty acid synthase, animal type: fasn; 3-hydroxyacyl-thioester dehydratase, animal type: 140302919.
12) trans-Oct-2-enoyl-[acp] <=> Octanoyl-[acp]. Octanoyl-[acp] + NADP+ <=> trans-Oct-2-enoyl-[acp] + NADPH + H+ (R04959, EC 2.3.1.85, 1.3.1.-). Catalysed by fatty acid synthase, animal type: fasn; mitochondrial enoyl-[acyl-carrier protein] reductase / trans-2-enoyl-CoA reductase: mecr.
13) Octanoyl-[acp] + Malonyl-[acyl-carrier protein] => 3-Oxodecanoyl-[acp]. Octanoyl-[acp] + Malonyl-[acyl-carrier protein] <=> 3-Oxodecanoyl-[acp] + CO2 + Acyl-carrier protein (R04960, EC 2.3.1.179, 2.3.1.85). Catalysed by fatty acid synthase, animal type: fasn; 3-oxoacyl-[acyl-carrier-protein] synthase II: oxsm.
14) 3-Oxodecanoyl-[acp] <=> (3R)-3-Hydroxydecanoyl-[acyl-carrier protein]. (3R)-3-Hydroxydecanoyl-[acyl-carrier protein] + NADP+ <=> 3-Oxodecanoyl-[acp] + NADPH (R04534, EC 2.3.1.85). Catalysed by fatty acid synthase, animal type: fasn.
15) (3R)-3-Hydroxydecanoyl-[acyl-carrier protein] <=> trans-Dec-2-enoyl-[acp]. (3R)-3-Hydroxydecanoyl-[acyl-carrier protein] <=> trans-Dec-2-enoyl-[acp] + H2O (R04535, EC 2.3.1.85, 4.2.1.-). Catalysed by fatty acid synthase, animal type: fasn; 3-hydroxyacyl-thioester dehydratase, animal type: 140302919.
16) trans-Dec-2-enoyl-[acp] <=> Decanoyl-[acp]. Decanoyl-[acp] + NADP+ <=> trans-Dec-2-enoyl-[acp] + NADPH + H+ (R04962, EC 2.3.1.85, 1.3.1.-). Catalysed by fatty acid synthase, animal type: fasn; mitochondrial enoyl-[acyl-carrier protein] reductase / trans-2-enoyl-CoA reductase: mecr.
17) Decanoyl-[acp] + Malonyl-[acyl-carrier protein] => 3-Oxododecanoyl-[acp]. Decanoyl-[acp] + Malonyl-[acyl-carrier protein] <=> 3-Oxododecanoyl-[acp] + CO2 + Acyl-carrier protein (R04963, EC 2.3.1.179, 2.3.1.85). Catalysed by fatty acid synthase, animal type: fasn; 3-oxoacyl-[acyl-carrier-protein] synthase II: oxsm.
18) 3-Oxododecanoyl-[acp] <=> (3R)-3-Hydroxydodecanoyl-[acyl-carrier protein]. (3R)-3-Hydroxydodecanoyl-[acyl-carrier protein] + NADP+ <=> 3-Oxododecanoyl-[acp] + NADPH + H+ (R04964, EC 2.3.1.85). Catalysed by fatty acid synthase, animal type: fasn.
19) (3R)-3-Hydroxydodecanoyl-[acyl-carrier protein] <=> trans-Dodec-2-enoyl-[acp]. (3R)-3-Hydroxydodecanoyl-[acyl-carrier protein] <=> trans-Dodec-2-enoyl-[acp] + H2O (R04965, EC 2.3.1.85, 4.2.1.-). Catalysed by fatty acid synthase, animal type: fasn; 3-hydroxyacyl-thioester dehydratase, animal type: 140302919.
20) trans-Dodec-2-enoyl-[acp] <=> Dodecanoyl-[acyl-carrier protein]. Dodecanoyl-[acyl-carrier protein] + NADP+ <=> trans-Dodec-2-enoyl-[acp] + NADPH + H+ (R04725, EC 2.3.1.85, 1.3.1.-). Catalysed by fatty acid synthase, animal type: fasn; mitochondrial enoyl-[acyl-carrier protein] reductase / trans-2-enoyl-CoA reductase: mecr.
21) Dodecanoyl-[acyl-carrier protein] + Malonyl-[acyl-carrier protein] => 3-Oxotetradecanoyl-[acp]. Dodecanoyl-[acyl-carrier protein] + Malonyl-[acyl-carrier protein] <=> 3-Oxotetradecanoyl-[acp] + CO2 + Acyl-carrier protein (R04726, EC 2.3.1.179, 2.3.1.85). Catalysed by fatty acid synthase, animal type: fasn; 3-oxoacyl-[acyl-carrier-protein] synthase II: oxsm.
22) 3-Oxotetradecanoyl-[acp] <=> (3R)-3-Hydroxytetradecanoyl-[acyl-carrier protein]. (3R)-3-Hydroxytetradecanoyl-[acyl-carrier protein] + NADP+ <=> 3-Oxotetradecanoyl-[acp] + NADPH + H+ (R04566, EC 2.3.1.85). Catalysed by fatty acid synthase, animal type: fasn.
23) (3R)-3-Hydroxytetradecanoyl-[acyl-carrier protein] <=> trans-Tetradec-2-enoyl-[acp]. (3R)-3-Hydroxytetradecanoyl-[acyl-carrier protein] <=> trans-Tetradec-2-enoyl-[acp] + H2O (R04568, EC 2.3.1.85, 4.2.1.-). Catalysed by fatty acid synthase, animal type: fasn; 3-hydroxyacyl-thioester dehydratase, animal type: 140302919.
24) trans-Tetradec-2-enoyl-[acp] <=> Tetradecanoyl-[acp]. Tetradecanoyl-[acp] + NADP+ <=> trans-Tetradec-2-enoyl-[acp] + NADPH + H+ (R04967, EC 2.3.1.85, 1.3.1.-). Catalysed by fatty acid synthase, animal type: fasn; mitochondrial enoyl-[acyl-carrier protein] reductase / trans-2-enoyl-CoA reductase: mecr.
25) Tetradecanoyl-[acp] + Malonyl-[acyl-carrier protein] => 3-Oxohexadecanoyl-[acp]. Tetradecanoyl-[acp] + Malonyl-[acyl-carrier protein] <=> 3-Oxohexadecanoyl-[acp] + CO2 + Acyl-carrier protein (R04968, EC 2.3.1.179, 2.3.1.85). Catalysed by fatty acid synthase, animal type: fasn; 3-oxoacyl-[acyl-carrier-protein] synthase II: oxsm.
26) 3-Oxohexadecanoyl-[acp] <=> (3R)-3-Hydroxypalmitoyl-[acyl-carrier protein]. (3R)-3-Hydroxypalmitoyl-[acyl-carrier protein] + NADP+ <=> 3-Oxohexadecanoyl-[acp] + NADPH + H+ (R04543, EC 2.3.1.85). Catalysed by fatty acid synthase, animal type: fasn.
27) (3R)-3-Hydroxypalmitoyl-[acyl-carrier protein] <=> trans-Hexadec-2-enoyl-[acp]. (3R)-3-Hydroxypalmitoyl-[acyl-carrier protein] <=> trans-Hexadec-2-enoyl-[acp] + H2O (R04544, EC 2.3.1.85, 4.2.1.-). Catalysed by fatty acid synthase, animal type: fasn; 3-hydroxyacyl-thioester dehydratase, animal type: 140302919.
28) trans-Hexadec-2-enoyl-[acp] <=> Hexadecanoyl-[acp]. Hexadecanoyl-[acp] + NADP+ <=> trans-Hexadec-2-enoyl-[acp] + NADPH + H+ (R04970, EC 2.3.1.85, 1.3.1.-). Catalysed by fatty acid synthase, animal type: fasn; mitochondrial enoyl-[acyl-carrier protein] reductase / trans-2-enoyl-CoA reductase: mecr.

Reaction sequence 2:
1) Acetyl-CoA <=> Malonyl-CoA. ATP + Acetyl-CoA + HCO3- <=> ADP + Orthophosphate + Malonyl-CoA (R00742, EC 6.4.1.2). Catalysed by acetyl-CoA carboxylase / biotin carboxylase 2: acacb (140309925); acetyl-CoA carboxylase / biotin carboxylase 1: acaca (140279254).
2) Malonyl-CoA => Malonyl-[acyl-carrier protein]. Malonyl-CoA + Acyl-carrier protein <=> CoA + Malonyl-[acyl-carrier protein] (R01626, EC 2.3.1.85). Catalysed by fatty acid synthase, animal type: fasn.
3) From the substrate of step 1: Acetyl-CoA => Acetyl-[acyl-carrier protein]. Acetyl-CoA + Acyl-carrier protein <=> CoA + Acetyl-[acyl-carrier protein] (R01624, EC 2.3.1.85). Catalysed by fatty acid synthase, animal type: fasn.
4) Acetyl-[acyl-carrier protein] + Malonyl-[acyl-carrier protein] => Acetoacetyl-[acp]. Reaction R04355 (fasn, oxsm), as in step 1 of reaction sequence 1.

Further reactions:
* Hexadecanoic acid => Palmitoyl-CoA. ATP + Hexadecanoic acid + CoA <=> AMP + Palmitoyl-CoA + Diphosphate (R01280, EC 6.2.1.3). Catalysed by long-chain-fatty-acid---CoA ligase: acsl3b (140269506), acsl5 (140278151), acsl6 (140279211), 140305968, acsl2 (140310054), acsl3a (140314675), acsl4a (140318316), 140318424.
* Acyl-[acyl-carrier protein] + Malonyl-[acyl-carrier protein] => 3-Oxoacyl-[acyl-carrier protein]. Acyl-[acyl-carrier protein] + Malonyl-[acyl-carrier protein] <=> 3-Oxoacyl-[acyl-carrier protein] + CO2 + Acyl-carrier protein (R02768, EC 2.3.1.179). Catalysed by 3-oxoacyl-[acyl-carrier-protein] synthase II: oxsm.
* (3R)-3-Hydroxyacyl-[acyl-carrier protein] <=> trans-2,3-Dehydroacyl-[acyl-carrier protein]. (3R)-3-Hydroxyacyl-[acyl-carrier protein] <=> trans-2,3-Dehydroacyl-[acyl-carrier protein] + H2O (R10208, EC 4.2.1.-). Catalysed by 3-hydroxyacyl-thioester dehydratase, animal type: 140302919.
* trans-2,3-Dehydroacyl-[acyl-carrier protein] <=> Acyl-[acyl-carrier protein]. Acyl-[acyl-carrier protein] + NADP+ <=> trans-2,3-Dehydroacyl-[acyl-carrier protein] + NADPH + H+ (R01404, EC 1.3.1.-). Catalysed by fatty acid synthase, animal type: fasn; mitochondrial enoyl-[acyl-carrier protein] reductase / trans-2-enoyl-CoA reductase: mecr.
* Hexadecanoyl-[acp] + Malonyl-[acyl-carrier protein] => 3-Oxostearoyl-[acp]. Hexadecanoyl-[acp] + Malonyl-[acyl-carrier protein] <=> 3-Oxostearoyl-[acp] + Acyl-carrier protein + CO2 (R07762, EC 2.3.1.179). Catalysed by 3-oxoacyl-[acyl-carrier-protein] synthase II: oxsm.
* Octanoyl-[acp] => Octanoic acid. Octanoyl-[acp] + H2O <=> Acyl-carrier protein + Octanoic acid (R08157, EC 3.1.2.21). Catalysed by medium-chain acyl-[acyl-carrier-protein] hydrolase: olah (140275568).
* Decanoyl-[acp] => Decanoic acid. Decanoyl-[acp] + H2O <=> Acyl-carrier protein + Decanoic acid (R08158, EC 3.1.2.21). Catalysed by medium-chain acyl-[acyl-carrier-protein] hydrolase: olah.
* Dodecanoyl-[acyl-carrier protein] => Dodecanoic acid. Dodecanoyl-[acyl-carrier protein] + H2O <=> Acyl-carrier protein + Dodecanoic acid (R04014, EC 3.1.2.21). Catalysed by medium-chain acyl-[acyl-carrier-protein] hydrolase: olah.
* Tetradecanoyl-[acp] => Tetradecanoic acid. Tetradecanoyl-[acp] + H2O <=> Acyl-carrier protein + Tetradecanoic acid (R08159, EC 3.1.2.14). Catalysed by fatty acid synthase, animal type: fasn.
* Hexadecanoyl-[acp] => Hexadecanoic acid. Hexadecanoyl-[acp] + H2O <=> Acyl-carrier protein + Hexadecanoic acid (R01706, EC 2.3.1.85). Catalysed by fatty acid synthase, animal type: fasn.
* Malonyl-CoA + Acetyl-CoA => Long-chain fatty acid. Acetyl-CoA + n Malonyl-CoA + 2n NADPH + 2n H+ <=> Long-chain fatty acid + n CO2 + 2n NADP+ + (n+1) CoA + n H2O (R05188, EC 2.3.1.85). Catalysed by fatty acid synthase, animal type: fasn.
* Long-chain fatty acid => Long-chain acyl-CoA. ATP + Long-chain fatty acid + CoA <=> AMP + Diphosphate + Long-chain acyl-CoA (R00390, EC 6.2.1.3). Catalysed by long-chain-fatty-acid---CoA ligase: acsl3b, acsl5, acsl6, 140305968, acsl2, acsl3a, acsl4a, 140318424.
* Long-chain acyl-[acyl-carrier protein] => Long-chain fatty acid. Long-chain acyl-[acyl-carrier protein] + H2O <=> Acyl-carrier protein + Long-chain fatty acid (R12329, EC 3.1.2.21). Catalysed by medium-chain acyl-[acyl-carrier-protein] hydrolase: olah.

Other genes on the map:
* hsd17b8 (140274539): 17beta-estradiol 17-dehydrogenase / 3alpha(17beta)-hydroxysteroid dehydrogenase (NAD+) / 3-oxoacyl-[acyl-carrier protein] reductase alpha subunit [K13370; EC 1.1.1.62, 1.1.1.239]

This pathway is Fatty acid biosynthesis - Leuresthes tenuis (California grunion).
KEGG pathway ltu00061
Class: Metabolism > Lipid metabolism

Modules complete in this genome:
* beta-Oxidation, acyl-CoA synthesis (M00086)
* Fatty acid biosynthesis, initiation (M00082)
* Fatty acid biosynthesis, elongation (M00083)
